Organism: Oryza nivara
Source: OnivaraCyc enzyme list, placed on PMN pathways by enzyme name (computationally predicted pathway/genome database)

Reaction steps:
1. L-quinate + (E)-4-coumaroyl-CoA => trans-5-O-(4-coumaroyl)-D-quinate + coenzyme A (EC 2.3.1.133)
   no enzyme is linked to this step in the database
2. shikimate + (E)-4-coumaroyl-CoA => 4-coumaroylshikimate + coenzyme A (EC 2.3.1.133)
   enzyme: shikimate O-hydroxycinnamoyltransferase, encoded by ONIVA02G26710, ONIVA11G05390, ONIVA10G08150, ONIVA04G16010, ONIVA04G16020, ONIVA01G21700, ONIVA08G26830, ONIVA08G25350, ONIVA03G28040, ONIVA08G00870, ONIVA08G00890
3. 4-coumaroylshikimate + NADPH + dioxygen + H+ => 5-O-caffeoylshikimate + NADP+ + H2O (EC 1.14.13.36)
   enzyme: p-coumaroyl ester 3'-hydroxylase, encoded by ONIVA05G22030, ONIVA10G08890, ONIVA09G19940, ONIVA09G19950
4. 5-O-caffeoylshikimate + coenzyme A => (E)-caffeoyl-CoA + shikimate (EC 2.3.1)
   enzyme: caffeoyl-CoA:shikimate O-(hydroxycinnamoyl)transferase, encoded by ONIVA06G00140, ONIVA05G19530, ONIVA01G14570, ONIVA07G01040
5. H+ + trans-5-O-(4-coumaroyl)-D-quinate + dioxygen + NADPH => chlorogenate + H2O + NADP+ (EC 1.14.13.36)
   enzyme: trans-5-O-(4-coumaroyl)-D-quinate,NADPH:oxygen oxidoreductase (3-hydroxylating), encoded by ONIVA05G22030, ONIVA10G08890, ONIVA09G19940, ONIVA09G19950
   follows step 1
6. chlorogenate + coenzyme A <=> (E)-caffeoyl-CoA + L-quinate (EC 2.3.1)
   no enzyme is linked to this step in the database
7. S-adenosyl-L-methionine + (E)-caffeoyl-CoA => H+ + feruloyl-CoA + S-adenosyl-L-homocysteine (EC 2.1.1.104)
   enzyme: caffeoyl-CoA O-methyltransferase, encoded by ONIVA06G05580, ONIVA09G14750, ONIVA08G21340, ONIVA08G21360, ONIVA08G03120
   follows step 4

Genes (24): ONIVA02G26710, ONIVA11G05390, ONIVA10G08150, ONIVA04G16010, ONIVA04G16020, ONIVA01G21700, ONIVA08G26830, ONIVA08G25350, ONIVA03G28040, ONIVA08G00870, ONIVA08G00890, ONIVA05G22030, ONIVA10G08890, ONIVA09G19940, ONIVA09G19950, ONIVA06G00140, ONIVA05G19530, ONIVA01G14570, ONIVA07G01040, ONIVA06G05580, ONIVA09G14750, ONIVA08G21340, ONIVA08G21360, ONIVA08G03120

Pathway name: chlorogenic acid biosynthesis I

Identifier: PWY-6039
Pathway class: Cinnamate Biosynthesis
Linked pathways: (E)-4-coumaroyl-CoA -> phenylpropanoid biosynthesis, initial reactions
Evidence in the reference record: computational

Summary (from the reference record of this pathway):
Chlorogenic acids (CGAs) are a group of soluble phenolic compounds that are produced by a variety of plants, including Coffea canephora (robusta coffee). CGAs include esters formed between certain hydroxycinnamic acids and quinate or its derivative shikimate. The most common CGA compound is 5-caffeoylquinate (5-CQA) [PMID 17333503]. Other main groups of CGAs identified in green coffee beans include other CQA isomers, as well as dicaffeoylquinic and feruloylquinic acid isomers [PMID 12861362]. CGAs fulfil various physiological roles in plants. For example, they are known to be involved in the protection of plants from abiotic stresses such as UV damage and in increased resistance to bacterial infections [PMID 15107863]. Biosynthesis of 5-CQA can be catalyzed by the cytochrome P450 enzyme, CYP98A36. However, that enzyme can only hydroxylate the chlorogenic acid precursor 4-coumaroyl quinate. Another enzyme, CYP98A35, is able to metabolize both 4-coumaroyl quinate and 4-coumaroylshikimate with the same efficiency. CGA biosynthesis and accumulation occurred mainly in the shoot tip and in the phloem of the vascular bundles. The biosynthetic activity of chlorogenic acids was clearly reduced in ripening and ripe seeds, especially in Coffea canephora [PMID 18069248]. An alternate pathway for CGA biosynthesis is described in chlorogenic acid biosynthesis II.
